KBase model GCF_001305655.1: Arginine and proline metabolism
Organism: Halanaeroarchaeum sulfurireducens
15 reactions and 13 genes.
The model file names no subsystems; reactions are grouped by the subsystem or pathway that their identifiers have in BiGG, VMH, KEGG or MetaCyc, so a group may be only a fragment of its pathway.

- L-Glutamate5-semialdehyde => H2O + H+ + 1-Pyrroline-5-carboxylate in the cytosol. L-glutamate 5-semialdehyde dehydratase (spontaneous), no gene assigned.
- FAD + L-Proline <=> FADH2 + 1-Pyrroline-5-carboxylate in the cytosol. Proline dehydrogenase (EC 1.5.99.8), encoded by HLASA_RS08780.
- NADP + L-Proline <=> NADPH + 2 H+ + 1-Pyrroline-5-carboxylate in the cytosol. L-Proline:NADP+ 5-oxidoreductase (EC 1.5.1.2), encoded by proC.
- NAD + L-Proline <=> NADH + 2 H+ + 1-Pyrroline-5-carboxylate in the cytosol. L-Proline:NAD+ 5-oxidoreductase (EC 1.5.1.2), encoded by proC.
- 2-Oxoglutarate + N-Acetylornithine <=> L-Glutamate + 2-Acetamido-5-oxopentanoate in the cytosol. N2-Acetyl-L-ornithine:2-oxoglutarate aminotransferase (EC 2.6.1.11), encoded by HLASA_RS10640.
- ATP + L-Glutamate <=> ADP + L-Glutamyl 5-phosphate in the cytosol. ATP:L-glutamate 5-phosphotransferase (EC 2.7.2.11), encoded by proB.
- L-Glutamate + N-Acetylornithine => Ornithine + N-Acetyl-L-glutamate in the cytosol. N2-Acetyl-L-ornithine:L-glutamate N-acetyltransferase (EC 2.3.1.35), no gene assigned.
- Ornithine => NH3 + L-Proline in the cytosol. L-ornithine ammonia-lyase (cyclizing; L-proline-forming) (EC 4.3.1.12), encoded by HLASA_RS10130 and HLASA_RS05235 and HLASA_RS05620.
- H2O + N-Acetylornithine <=> Acetate + Ornithine in the cytosol. N2-Acetyl-L-ornithine amidohydrolase (EC 3.5.1.14, 3.5.1.16), encoded by HLASA_RS01875 and HLASA_RS03480.
- Ornithine + Carbamoylphosphate => Phosphate + H+ + Citrulline in the cytosol. Carbamoyl-phosphate:L-ornithine carbamoyltransferase (EC 2.1.3.3), encoded by argF.
- Ornithine + H+ => CO2 + Putrescine in the cytosol. L-ornithine carboxy-lyase (putrescine-forming) (EC 4.1.1.17), no gene assigned.
- ATP + N-Acetyl-L-glutamate <=> ADP + n-acetylglutamyl-phosphate in the cytosol. ATP:N-acetyl-L-glutamate 5-phosphotransferase (EC 2.7.2.8), encoded by HLASA_RS10635.
- NADPH + H+ + n-acetylglutamyl-phosphate => NADP + Phosphate + 2-Acetamido-5-oxopentanoate in the cytosol. N-acetyl-L-glutamate-5-semialdehyde:NADP+ 5-oxidoreductase (phosphrylating) (EC 1.2.1.38), encoded by argC.
- FAD + trans-4-Hydroxy-L-proline <=> FADH2 + 3-Hydroxy-L-1-pyrroline-5-carboxylate in the cytosol. trans-4-Hydroxy-L-proline:(acceptor) oxidoreductase (EC 1.5.-.-), encoded by HLASA_RS08780.
- H2O + Agmatine => Urea + Putrescine in the cytosol. Agmatine amidinohydrolase (EC 3.5.3.11), encoded by HLASA_RS08915.